7,8-dihydroneopterin triphosphate biosynthesis in Fulvimarina pelagi HTCC2506

Class: Cofactor biosynthesis. Proteins placed by automatic annotation (unreviewed entries).

Sub-pathway: 7,8-dihydroneopterin triphosphate from GTP
Step 1 of 1: GTP cyclohydrolase I (EC 3.5.4.16). Genes: folE (FP2506_00625, Q0G2H2)
  GTP + H2O = 7,8-dihydroneopterin 3'-triphosphate + formate + H(+) [RHEA:17473]
